Nitrogen metabolism - Metallumcola ferriviriculae
KEGG pathway dbc00910
Organism: Metallumcola ferriviriculae (Prokaryotes > Bacteria > Clostridia > Metallumcola)
Genes are placed on KEGG's reference pathway by orthology. The organism may not use every step.
Only part of this genome's gene assignments is listed here.
Class: Metabolism > Energy metabolism

The biological process of the nitrogen cycle is a complex interplay among different microorganisms catalyzing different reactions, where nitrogen is found in various oxidation states ranging from +5 in nitrate to -3 in ammonia. The core nitrogen cycle involves four reduction pathways and two oxidation pathways. Nitrogen fixation is the process of reducing atmospheric molecular nitrogen to ammonia, a biologically useful reduced form incorporated into amino acids and other vital compounds. The ability of fixing atmospheric nitrogen by the nitrogenase enzyme complex is present in restricted prokaryotes (diazotrophs). The other reduction pathways are assimilatory nitrate reduction and dissimilatory nitrate reduction both for conversion to ammonia, and denitrification. Denitrification is a respiration in which nitrate or nitrite is reduced as a terminal electron acceptor under low oxygen or anoxic conditions, producing gaseous nitrogen compounds (N2, NO and N2O) to the atmosphere. The two oxidation pathways are nitrification and anaerobic ammonium oxidation (anammox). Nitrification is the oxidation of ammonia (NH3) with oxygen into nitrite followed by the oxidation of nitrite into nitrate. The first step is performed by ammonia-oxidizing microorganisms (e.g., Nitrosomonas and Nitrosococcus) and the second step by nitrite-oxidizing microorganisms (e.g., Nitrobacter). Anammox is a biochemical process of oxidizing ammonium (NH4+) into dinitrogen gas (N2) using nitrite as an electron acceptor. It occurs in the anammoxosome, a membrane bound compartment inside the cytoplasm, of anammox bacteria (e.g., Planctomycetes).

Reactions
- Nitrite => Ammonia. Ammonia + 2 H2O + 6 Ferricytochrome c <=> Nitrite + 6 Ferrocytochrome c + 6 H+ (R05712, EC 1.7.2.2). Catalysed by cytochrome c nitrite reductase small subunit: MFMK1_001457.
- L-Glutamate <=> Ammonia. L-Glutamate + NADP+ + H2O <=> 2-Oxoglutarate + Ammonia + NADPH + H+ (R00248, EC 1.4.1.13). Catalysed by glutamate synthase (NADPH) small chain: gltA (MFMK1_002922).
- L-Glutamine => L-Glutamate. 2 L-Glutamate + NADP+ <=> L-Glutamine + 2-Oxoglutarate + NADPH + H+ (R00114, EC 1.4.1.13). Catalysed by glutamate synthase (NADPH) small chain: gltA.
- Hydroxylamine => Ammonia. Ammonia + NAD+ + H2O <=> Hydroxylamine + NADH + H+ (R00143, EC 1.7.99.1). Catalysed by hydroxylamine reductase: hcp (MFMK1_001456).
